Ubiquinone biosynthesis in Wigglesworthia glossinidia endosymbiont of Glossina morsitans morsitans (Yale colony)

Class: Cofactor biosynthesis. Proteins placed by automatic annotation (unreviewed entries).

Member: 4-hydroxybenzoate polyprenyltransferase (EC 2.5.1.39). Genes: ubiA (WIGMOR_0658, H6Q5I5)
  all-trans-octaprenyl diphosphate + 4-hydroxybenzoate = 4-hydroxy-3-(all-trans-octaprenyl)benzoate + diphosphate [RHEA:27782]
Member: 2-methoxy-6-polyprenyl-1,4-benzoquinol methylase (EC 2.1.1.201); demethylmenaquinone methyltransferase (EC 2.1.1.163). Genes: ubiE (WIGMOR_0129, H6Q4C6)
  a 2-methoxy-6-(all-trans-polyprenyl)benzene-1,4-diol + S-adenosyl-L-methionine = a 5-methoxy-2-methyl-3-(all-trans-polyprenyl)benzene-1,4-diol + S-adenosyl-L-homocysteine + H(+) [RHEA:28286]
  a 2-demethylmenaquinol + S-adenosyl-L-methionine = a menaquinol + S-adenosyl-L-homocysteine + H(+) [RHEA:42640]
Other members. Genes: ubiB (WIGMOR_0130, H6Q4C7), ubiF (WIGMOR_0283, H6Q5S7), ubiH (WIGMOR_0330, H6Q5W9)
